Organism: endosymbiont of Ridgeia piscesae. Proteins placed by automatic annotation (unreviewed entries).

Sub-pathway: 2-amino-4-hydroxy-6-hydroxymethyl-7,8-dihydropteridine diphosphate from 7,8-dihydroneopterin triphosphate
Step 3 of 4: dihydroneopterin aldolase (EC 4.1.2.25); 7,8-dihydroneopterin epimerase (EC 5.1.99.8). Genes: Ga0074115_10864 (A0A0T5YVQ7)
  7,8-dihydroneopterin = 6-hydroxymethyl-7,8-dihydropterin + glycolaldehyde [RHEA:10540]
  7,8-dihydroneopterin = 7,8-dihydromonapterin [RHEA:45328]

Sub-pathway: 7,8-dihydrofolate from 2-amino-4-hydroxy-6-hydroxymethyl-7,8-dihydropteridine diphosphate and 4-aminobenzoate
Step 2 of 2: tetrahydrofolate synthase (EC 6.3.2.17); dihydrofolate synthase (EC 6.3.2.12). Genes: Ga0074115_10972 (A0A0T5ZAL0)
  (6S)-5,6,7,8-tetrahydrofolyl-(gamma-L-Glu)(n) + L-glutamate + ATP = (6S)-5,6,7,8-tetrahydrofolyl-(gamma-L-Glu)(n+1) + ADP + phosphate + H(+) [RHEA:10580]
  7,8-dihydropteroate + L-glutamate + ATP = 7,8-dihydrofolate + ADP + phosphate + H(+) [RHEA:23584]
  (6R)-5,10-methylenetetrahydrofolyl-(gamma-L-Glu)(n) + L-glutamate + ATP = (6R)-5,10-methylenetetrahydrofolyl-(gamma-L-Glu)(n+1) + ADP + phosphate + H(+) [RHEA:51912]
  10-formyltetrahydrofolyl-(gamma-L-Glu)(n) + L-glutamate + ATP = 10-formyltetrahydrofolyl-(gamma-L-Glu)(n+1) + ADP + phosphate + H(+) [RHEA:51904]

Sub-pathway: 5,6,7,8-tetrahydrofolate from 7,8-dihydrofolate
Step 1 of 1: dihydrofolate reductase (EC 1.5.1.3). Genes: Ga0074115_10197 (A0A0T5Z3K8)
  (6S)-5,6,7,8-tetrahydrofolate + NADP(+) = 7,8-dihydrofolate + NADPH + H(+) [RHEA:15009]

Not placed at a step:
Other members. Genes: Ga0074115_11941 (A0A0T5YXX6), Ga0074115_10863 (A0A0T5Z759)

Pathway: tetrahydrofolate biosynthesis (cofactor biosynthesis) in endosymbiont of Ridgeia piscesae.
